One subsystem of EMBL GEMs Cryobacterium flavum CGMCC 1 11215, a genome-scale metabolic model of Cryobacterium flavum CGMCC 1 11215: 40 reactions and 36 genes.
The model file names no subsystems; reactions are grouped by the subsystem or pathway that their identifiers have in BiGG, VMH, KEGG or MetaCyc, so a group may be only a fragment of its pathway.

reaction | equation | compartment | EC | gene rule | PMID
Acetoacetate transport via proton symport | Acetoacetate [extracellular space] + H+ [extracellular space] <-> Acetoacetate [cytosol] + H+ [cytosol] | several | - | WP_092341086.1 | -
Acetaldehyde reversible transport | Acetaldehyde [extracellular space] <-> Acetaldehyde [cytosol] | several | - | none (spontaneous) | -
L alanine reversible transport via proton symport | L-Alanine [extracellular space] + H+ [extracellular space] <-> L-Alanine [cytosol] + H+ [cytosol] | several | - | WP_092338881.1 | -
D arabinose reversible transport | D Arabinose [extracellular space] <-> D Arabinose [cytosol] | several | - | - | -
L arganine reversible transport via proton symport | L-Arginine [extracellular space] + H+ [extracellular space] -> L-Arginine [cytosol] + H+ [cytosol] | several | - | WP_092338220.1 or WP_092338556.1 | -
ARGtiDF | L-Arginine [extracellular space] <-> L-Arginine [cytosol] | several | - | WP_092339904.1 | -
Butyrate transport via proton symport, reversible | Butyrate (n-C4:0) [extracellular space] + H+ [extracellular space] <-> Butyrate (n-C4:0) [cytosol] + H+ [cytosol] | several | - | WP_092341086.1 | -
Benzoate transport (diffusion) | Benzoate [extracellular space] <-> Benzoate [cytosol] | several | - | none (spontaneous) | -
Citrate reversible transport via symport | Citrate [extracellular space] + H+ [extracellular space] -> Citrate [cytosol] + H+ [cytosol] | several | - | WP_092339481.1 | -
CO2 transporter via diffusion | CO2 [extracellular space] <-> CO2 [cytosol] | several | - | none (spontaneous) | -
CO transporter via diffusion | Carbon monoxide [cytosol] <-> Carbon monoxide [extracellular space] | several | - | - | -
Deoxyadenosine transport in via proton symport | Deoxyadenosine [extracellular space] + H+ [extracellular space] -> Deoxyadenosine [cytosol] + H+ [cytosol] | several | - | WP_092338781.1 | -
D lactate transport via proton symport | H+ [extracellular space] + D-Lactate [extracellular space] <-> H+ [cytosol] + D-Lactate [cytosol] | several | - | - | -
Deoxyribose transport via ABC system | ATP [cytosol] + H2O [cytosol] + Deoxyribose [extracellular space] -> ADP [cytosol] + H+ [cytosol] + Phosphate [cytosol] + Deoxyribose [cytosol] | several | - | WP_092339560.1 and WP_092341258.1 and WP_092341286.1 and WP_092341288.1 | -
Ethanolamine transport via diffusion  extracellular | Ethanolamine [extracellular space] <-> Ethanolamine [cytosol] | several | - | - | -
Glyceraldehyde facilitated diffusion | D-Glyceraldehyde [extracellular space] <-> D-Glyceraldehyde [cytosol] | several | - | WP_092339488.1 | -
Glycerol transport via channel | Glycerol [cytosol] <-> Glycerol [extracellular space] | several | - | WP_092339488.1 | -
Glycine reversible transport via proton symport | Glycine [extracellular space] + H+ [extracellular space] <-> Glycine [cytosol] + H+ [cytosol] | several | - | WP_092338881.1 | -
Guanosine transport in via proton symport | Guanosine [extracellular space] + H+ [extracellular space] -> Guanosine [cytosol] + H+ [cytosol] | several | - | WP_092338781.1 | -
Guanine reversible transport via proton symport | Guanine [extracellular space] + H+ [extracellular space] -> Guanine [cytosol] + H+ [cytosol] | several | - | WP_092340965.1 | -
H2O transport via diffusion | H2O [extracellular space] <-> H2O [cytosol] | several | - | none (spontaneous) | -
H2St | Hydrogen sulfide [extracellular space] <-> Hydrogen sulfide [cytosol] | several | - | none (spontaneous) | -
Hypoxanthine reversible transport via proton symport | H+ [extracellular space] + Hypoxanthine [extracellular space] -> H+ [cytosol] + Hypoxanthine [cytosol] | several | - | WP_092340965.1 | -
L-idonate transport via proton symport, reversible | H+ [extracellular space] + L-Idonate [extracellular space] <-> H+ [cytosol] + L-Idonate [cytosol] | several | 3.6.3 | WP_092339682.1 | -
Potassium reversible transport  via proton symport | H+ [extracellular space] + Potassium [extracellular space] -> H+ [cytosol] + Potassium [cytosol] | several | - | WP_092338047.1 or WP_092340515.1 or (WP_092340354.1 and WP_092340496.1) or (WP_092340495.1 and WP_092340515.1) | -
LYStiDF | L-Lysine [extracellular space] <-> L-Lysine [cytosol] | several | - | WP_092339904.1 | -
Methanol diffusion | Methanol [extracellular space] <-> Methanol [cytosol] | several | - | - | -
Sodium proton antiporter  HNA is 11 | Sodium [cytosol] + H+ [extracellular space] -> H+ [cytosol] + Sodium [extracellular space] | several | - | WP_092338223.1 or WP_092339272.1 or WP_092339276.1 or WP_092339278.1 or WP_092339280.1 or WP_092339362.1 or WP_092340167.1 or WP_092340654.1 | -
Ammonia reversible transport | Ammonium [extracellular space] <-> Ammonium [cytosol] | several | - | WP_092340017.1 (can also be spontaneous) | -
NMN permease | NMN [extracellular space] -> NMN [cytosol] | several | - | WP_092338964.1 | -
NO transport (diffusion) | Nitric oxide [extracellular space] <-> Nitric oxide [cytosol] | several | - | - | -
O2 transport  diffusion | O2 [extracellular space] <-> O2 [cytosol] | several | - | none (spontaneous) | -
Ornithine transport via diffusion | Ornithine [extracellular space] <-> Ornithine [cytosol] | several | - | WP_092339904.1 | -
Pantothenate reversible transport via proton symport | H+ [extracellular space] + (R)-Pantothenate [extracellular space] <-> H+ [cytosol] + (R)-Pantothenate [cytosol] | several | - | WP_092340575.1 | -
L proline reversible transport via proton symport | H+ [extracellular space] + L-Proline [extracellular space] <-> H+ [cytosol] + L-Proline [cytosol] | several | - | WP_092338179.1 or WP_092339932.1 | -
Na+/Proline-L symporter | Sodium [extracellular space] + L-Proline [extracellular space] -> Sodium [cytosol] + L-Proline [cytosol] | several | - | WP_092338411.1 | -
Spermidine transport out via proton antiport | Spermidine [cytosol] + H+ [extracellular space] -> H+ [cytosol] + Spermidine [extracellular space] | several | - | WP_092339288.1 | -
Succinate transport via proton symport | H+ [extracellular space] + Succinate [extracellular space] <-> H+ [cytosol] + Succinate [cytosol] | several | - | WP_092340345.1 or WP_092341393.1 | -
Urea transport via facilitate diffusion | Urea [extracellular space] <-> Urea [cytosol] | several | - | WP_092339488.1 | -
Xanthosine transport in via proton symport | H+ [extracellular space] + Xanthosine [extracellular space] <-> H+ [cytosol] + Xanthosine [cytosol] | several | - | WP_092338781.1 | -

Genes: WP_092341086.1, WP_092338881.1, WP_092338220.1, WP_092338556.1, WP_092339904.1, WP_092339481.1, WP_092338781.1, WP_092339560.1, WP_092341258.1, WP_092341286.1, WP_092341288.1, WP_092339488.1, WP_092340965.1, WP_092339682.1, WP_092338047.1, WP_092340515.1, WP_092340354.1, WP_092340496.1, WP_092340495.1, WP_092338223.1, WP_092339272.1, WP_092339276.1, WP_092339278.1, WP_092339280.1, WP_092339362.1, WP_092340167.1, WP_092340654.1, WP_092340017.1, WP_092338964.1, WP_092340575.1, WP_092338179.1, WP_092339932.1, WP_092338411.1, WP_092339288.1, WP_092340345.1, WP_092341393.1

Subsystem: Transport, extracellular